Chromatin organisation > DNA methylation > RNA-independent DNA methylation > BRAT1-BRP1 anti-silencing regulator complex
Setaria italica, MapMan bin assignment (PLAZA 5.0)

Identifier: 12.5.2.6
Parent bin: Chromatin organisation > DNA methylation > RNA-independent DNA methylation
Child terms with annotated genes: Chromatin organisation > DNA methylation > RNA-independent DNA methylation > BRAT1-BRP1 anti-silencing regulator complex > component BRAT1 (1); Chromatin organisation > DNA methylation > RNA-independent DNA methylation > BRAT1-BRP1 anti-silencing regulator complex > component BRP1 (1)

Chromatin organisation > DNA methylation > RNA-independent DNA methylation > BRAT1-BRP1 anti-silencing regulator complex > component BRAT1 (1):
- Seita.2G272400

Chromatin organisation > DNA methylation > RNA-independent DNA methylation > BRAT1-BRP1 anti-silencing regulator complex > component BRP1 (1):
Seita.5G263700
